5-phospho-alpha-D-ribose 1-diphosphate biosynthesis in Methanococcoides vulcani

Class: Metabolic intermediate biosynthesis. Proteins placed by automatic annotation (unreviewed entries).

Sub-pathway: 5-phospho-alpha-D-ribose 1-diphosphate from D-ribose 5-phosphate (route I)
Step 1 of 1: ribose-phosphate diphosphokinase (EC 2.7.6.1). Genes: prs (SAMN04488587_0787, A0A1H9Z0L0)
  D-ribose 5-phosphate + ATP = 5-phospho-alpha-D-ribose 1-diphosphate + AMP + H(+) [RHEA:15609]
